Pathway: Pantothenate and CoA biosynthesis - Mucilaginibacter aureus
KEGG pathway maue00770
Organism: Mucilaginibacter aureus (Prokaryotes > Bacteria > Bacteroidota > Mucilaginibacter)
The steps and any description are KEGG's general ones. This genome's genes are matched to them by orthology.
Only part of this genome's gene assignments is listed here.
Class: Metabolism > Metabolism of cofactors and vitamins

[Reactions]
  Pantetheine 4'-phosphate <=> Dephospho-CoA. ATP + Pantetheine 4'-phosphate <=> Diphosphate + Dephospho-CoA (R03035, EC 2.7.7.3). Catalysed by pantetheine-phosphate adenylyltransferase: coaD (ACFGVR_17805).
  (R)-Pantoate + beta-Alanine => Pantothenate. ATP + (R)-Pantoate + beta-Alanine <=> AMP + Diphosphate + Pantothenate (R02473, EC 6.3.2.1). Catalysed by pantoate--beta-alanine ligase: panC (ACFGVR_08020).
  Pyruvate => (S)-2-Acetolactate. (S)-2-Acetolactate + CO2 <=> 2 Pyruvate (R00226, EC 2.2.1.6). Catalysed by acetolactate synthase I/III small subunit: ilvN (ACFGVR_23415).
  5,6-Dihydrouracil <=> Uracil. 5,6-Dihydrouracil + NAD+ <=> Uracil + NADH + H+ (R00977, EC 1.3.1.1). Catalysed by dihydropyrimidine dehydrogenase (NAD+) subunit PreA: preA (ACFGVR_13840).
